Protein processing in endoplasmic reticulum - Arvicanthis niloticus (African grass rat)
KEGG pathway anu04141
Organism: Arvicanthis niloticus (African grass rat) (Eukaryotes > Animals > Mammals > Rodents)
The steps and any description are KEGG's general ones. This genome's genes are matched to them by orthology.
Class: Genetic Information Processing > Folding, sorting and degradation

The endoplasmic reticulum (ER) is a subcellular organelle where proteins are folded with the help of lumenal chaperones. Newly synthesized peptides enter the ER via the sec61 pore and are glycosylated. Correctly folded proteins are packaged into transport vesicles that shuttle them to the Golgi complex. Misfolded proteins are retained within the ER lumen in complex with molecular chaperones. Proteins that are terminally misfolded bind to BiP and are directed toward degradation through the proteasome in a process called ER-associated degradation (ERAD). Accumulation of misfolded proteins in the ER causes ER stress and activates a signaling pathway called the unfolded protein response (UPR). In certain severe situations, however, the protective mechanisms activated by the UPR are not sufficient to restore normal ER function and cells die by apoptosis.

Interactions and regulation (reference wiring, genes placed by orthology)
Sec13/Sec31b/Sec31a binds Sec23b group (Sec23b, Sec23a, Sec24c, Sec24d, Sec24b, Sec24a) and Sar1b/Sar1a.
Preb activates Sar1b/Sar1a.
Ero1a/Ero1b activates P4hb group (P4hb, Pdia4, Pdia6, Erp29, Txndc5).
Bcap31 binds the complex of Ssr1 group (Ssr1, Ssr2, Ssr3, Ssr4) + Sec61a2 group (Sec61a2, Sec61a1, Sec61b, Sec61g, 117695322 [SEC61G], 117705156 [SEC61G], 117706286 [SEC61G], 117718135 [SEC61G], 117722858 [SEC61G], 117722954 [SEC61G], 117723741 [SEC61G]).
Svip inhibits Ubxn1 group (Ubxn1, Ubxn4, Ubxn6, Ubxn8, Nsfl1c) and Nploc4.
Svip binds Vcp.
Ubxn1 group binds Vcp.
Nploc4 binds Vcp and Ufd1.
Eif2ak3 phosphorylates Eif2s1.
Eif2ak3 activates Nfe2l2.
Eif2s1 activates Atf4.
Atf4 activates Ddit3 and Ppp1r15a.
Ppp1r15a inhibits Eif2s1 by dephosphorylation.
Ddit3 inhibits Bcl2.
Nfe2l2 activates Ddit3.
Wfs1 inhibits Atf6/Atf6b.
Atf6/Atf6b activates Ddit3.
Ern1 activates Traf2 and Xbp1.
Traf2 activates Map3k5.
Map3k5 activates Map2k7.
Map2k7 activates Mapk8/Mapk9.
Xbp1 activates Ddit3.
Bcl2 inhibits Bax/Bak1.
Bax/Bak1 activates Capn1/Capn2.
Capn1/Capn2 activates 117699648 [CASP12].

Genes
Stt3b (117693303): dolichyl-diphosphooligosaccharide--protein glycosyltransferase subunit STT3B [K07151; EC 2.4.99.18]
117693416: transmembrane protein 258 [K26502]
Tmem258 (117693745): transmembrane protein 258 [K26502]
117694347: LOW QUALITY PROTEIN: heat shock protein HSP 90-beta-like [K04079]
Ssr4 (117694375): translocon-associated protein subunit delta isoform X1 [K04571]
Bcap31 (117694397): B-cell receptor-associated protein 31 [K14009]
Magt1 (117694400): magnesium transporter protein 1 [K19478]
117694488: ubiquitin-conjugating enzyme E2 2-like [K06689; EC 2.3.2.23]
117694495: ubiquitin-conjugating enzyme E2 D4-like [K06689; EC 2.3.2.23]
Mbtps2 (117694501): membrane-bound transcription factor site-2 protease [K07765; EC 3.4.24.85]
117694509: ubiquitin-conjugating enzyme E2 D2-like [K06689; EC 2.3.2.23]
Ubqln2 (117694556): ubiquilin-2 [K04523]
117695077: LOW QUALITY PROTEIN: heat shock protein HSP 90-beta-like [K04079]
Sec31b (117695284): protein transport protein Sec31B [K14005]
117695322: protein transport protein SEC61 subunit gamma and related proteins [K07342]
117695482: ubiquitin-conjugating enzyme E2 D3 [K06689; EC 2.3.2.23]
Hsp90b1 (117696239): endoplasmin [K09487]
Os9 (117696356): protein OS-9 isoform X1 [K10088]
Ckap4 (117696554): cytoskeleton-associated protein 4 [K13999]
Ddit3 (117696642): DNA damage-inducible transcript 3 protein [K04452]
Sel1l (117697114): protein sel-1 homolog 1 [K14026]
Eif2s1 (117697169): eukaryotic translation initiation factor 2 subunit 1 [K03237]
Atxn3 (117697233): ataxin-3 isoform X1 [K11863; EC 3.4.22.-]
Hsp90aa1 (117697557): heat shock protein HSP 90-alpha [K04079]
Map2k7 (117697775): dual specificity mitogen-activated protein kinase kinase 7 isoform X1 [K04431; EC 2.7.12.2]
Hsph1 (117697882): heat shock protein 105 kDa [K09485]
Erp29 (117697921): endoplasmic reticulum resident protein 29 [K09586]
Selenos (117697962): selenoprotein S [K14025]
Ube2j1 (117698627): ubiquitin-conjugating enzyme E2 J1 isoform X1 [K10578; EC 2.3.2.23]
Tram1 (117698657): translocating chain-associated membrane protein 1 [K14010]
117698764: transmembrane protein 258 [K26502]
Hspa8 (117698957): heat shock cognate 71 kDa protein [K03283]
Lman1l (117698975): protein ERGIC-53-like isoform X1 [K10081]
Cryab (117699072): alpha-crystallin B chain [K09542]
Stt3a (117699123): dolichyl-diphosphooligosaccharide--protein glycosyltransferase subunit STT3A [K07151; EC 2.4.99.18]
Ubxn1 (117699280): UBX domain-containing protein 1 [K24348]
Hyou1 (117699441): hypoxia up-regulated protein 1 [K09486]
Sec31a (117699627): protein transport protein Sec31A isoform X1 [K14005]
117699648: caspase 12 [K04741; EC 3.4.22.-]
Prkn (117700262): E3 ubiquitin-protein ligase parkin [K04556; EC 2.3.2.31]
Map3k5 (117701010): mitogen-activated protein kinase kinase kinase 5 [K04426; EC 2.7.11.25]
Hspbp1 (117701202): hsp70-binding protein 1 [K09562]
Rrbp1 (117702707): ribosome-binding protein 1 isoform X1 [K14000]
Rpn2 (117702915): dolichyl-diphosphooligosaccharide--protein glycosyltransferase subunit 2 isoform X1 [K12667]
Dnajc5 (117703077): dnaJ homolog subfamily C member 5 [K09525]
Dnajc10 (117703096): dnaJ homolog subfamily C member 10 isoform X1 [K09530; EC 1.8.4.-]
Nfe2l2 (117703103): nuclear factor erythroid 2-related factor 2 isoform X1 [K05638]
Sec23b (117703116): protein transport protein Sec23B [K14006]
Pdia3 (117703576): protein disulfide-isomerase A3 [K08056; EC 5.3.4.1]
Sel1l2 (117703648): protein sel-1 homolog 2 isoform X1 [K14026]
Nsfl1c (117703863): NSFL1 cofactor p47 isoform X1 [K14012]
Hspa5 (117703982): endoplasmic reticulum chaperone BiP [K09490; EC 5.6.1.10]
Edem2 (117704310): ER degradation enhancer, mannosidase alpha-like 2 [K10085]
Mapk8 (117705037): mitogen-activated protein kinase 8 isoform X1 [K04440; EC 2.7.11.24]
117705156: protein transport protein SEC61 subunit gamma and related proteins [K07342]
Dnajc3 (117705300): dnaJ homolog subfamily C member 3 [K09523]
Ero1a (117705303): ERO1-like protein alpha [K10950; EC 1.8.4.-]
Dnajb2 (117705321): dnaJ homolog subfamily B member 2 isoform X1 [K09508]
Sec24c (117705343): protein transport protein Sec24C isoform X1 [K14007]
Dad1 (117705366): dolichyl-diphosphooligosaccharide--protein glycosyltransferase subunit DAD1 [K12668]
Ngly1 (117705414): peptide-N(4)-(N-acetyl-beta- glucosaminyl)asparagine amidase isoform X1 [K01456; EC 3.5.1.52]
Ganab (117705415): neutral alpha-glucosidase AB isoform X1 [K05546; EC 3.2.1.207]
Ubxn6 (117705732): UBX domain-containing protein 6 [K14011]
117705832: heat shock cognate 71 kDa protein-like [K03283]
Uggt2 (117706199): UDP-glucose:glycoprotein glucosyltransferase 2 isoform X1 [K11718; EC 2.4.1.-]
117706286: protein transport protein Sec61 subunit gamma [K07342]
Tram1l1 (117706549): translocating chain-associated membrane protein 1-like 1 [K14010]
Hspa4l (117706567): heat shock 70 kDa protein 4L [K09485]
Sec24d (117706643): protein transport protein Sec24D [K14007]
Ube2d3 (117706650): ubiquitin-conjugating enzyme E2 D3 [K06689; EC 2.3.2.23]
Man1a2 (117706667): mannosyl-oligosaccharide 1,2-alpha-mannosidase IB isoform X1 [K01230; EC 3.2.1.113]
Sec24b (117706871): protein transport protein Sec24B isoform X1 [K14007]
Ubqln4 (117706939): ubiquilin-4 [K04523]
Krtcap2 (117706941): keratinocyte-associated protein 2 isoform X1 [K28202]
Ssr3 (117706988): translocon-associated protein subunit gamma [K13251]
Sec62 (117707128): translocation protein SEC62 isoform X1 [K12275]
Dnajc5b (117707586): dnaJ homolog subfamily C member 5B [K09525]
Ostc (117707797): oligosaccharyltransferase complex subunit OSTC [K26501]
Ssr2 (117707896): translocon-associated protein subunit beta [K13250]
Sec61b (117708260): protein transport protein Sec61 subunit beta [K09481]
Vcp (117708264): transitional endoplasmic reticulum ATPase [K13525]
Ube4b (117708323): ubiquitin conjugation factor E4 B isoform X1 [K10597; EC 2.3.2.27]
Plaa (117708395): phospholipase A-2-activating protein [K14018]
117708538: F-box only protein 6 [K10100]
Man1c1 (117708544): mannosyl-oligosaccharide 1,2-alpha-mannosidase IC [K01230; EC 3.2.1.113]
Capn1 (117708552): calpain-1 catalytic subunit [K01367; EC 3.4.22.52]
Rad23b (117708576): UV excision repair protein RAD23 homolog B [K10839]
Fbxo2 (117708784): F-box only protein 2 [K10099]
117708852: calreticulin [K08057]
Syvn1 (117709019): E3 ubiquitin-protein ligase synoviolin isoform X1 [K10601; EC 2.3.2.27]
Bag1 (117709262): BAG family molecular chaperone regulator 1 isoform X1 [K09555]
Ube2j2 (117709319): ubiquitin-conjugating enzyme E2 J2 isoform X1 [K04554; EC 2.3.2.23]
Ddost (117709332): dolichyl-diphosphooligosaccharide--protein glycosyltransferase 48 kDa subunit [K12670]
Dnaja1 (117709372): dnaJ homolog subfamily A member 1 [K09502]
Sar1b (117709813): GTP-binding protein SAR1b [K07953; EC 3.6.5.-]
Mapk9 (117709966): mitogen-activated protein kinase 9 isoform X1 [K04440; EC 2.7.11.24]
P4hb (117710110): protein disulfide-isomerase [K09580; EC 5.3.4.1]
Derl2 (117710505): derlin-2 isoform X1 [K13989]
Canx (117710640): calnexin [K08054]
Sec24a (117710672): protein transport protein Sec24A isoform X1 [K14007]
Ube2g1 (117710740): ubiquitin-conjugating enzyme E2 G1 [K10575; EC 2.3.2.23]
Ern1 (117710754): serine/threonine-protein kinase/endoribonuclease IRE1 [K08852; EC 2.7.11.1, 3.1.26.-]
Skp1 (117710775): S-phase kinase-associated protein 1 [K03094]
Man1b1 (117710801): endoplasmic reticulum mannosyl-oligosaccharide 1,2-alpha-mannosidase [K23741; EC 3.2.1.209]
Traf2 (117710914): TNF receptor-associated factor 2 [K03173; EC 2.3.2.27]
Nploc4 (117711416): nuclear protein localization protein 4 homolog [K14015]
Stub1 (117711961): E3 ubiquitin-protein ligase CHIP [K09561; EC 2.3.2.27]
117712536: ubiquitin-conjugating enzyme E2 D2B [K06689; EC 2.3.2.23]
Hspa6 (117712747): LOW QUALITY PROTEIN: heat shock 70 kDa protein 6 [K03283]
Atf6 (117712775): cyclic AMP-dependent transcription factor ATF-6 alpha [K09054]
Sec61g (117712796): LOW QUALITY PROTEIN: protein transport protein Sec61 subunit gamma [K07342]
Erlec1 (117712804): endoplasmic reticulum lectin 1 [K14008]
Wfs1 (117712880): wolframin [K14020]
Xbp1 (117712939): LOW QUALITY PROTEIN: X-box-binding protein 1 [K09027]
Ube2d4 (117712959): ubiquitin-conjugating enzyme E2 D4 isoform X1 [K06689; EC 2.3.2.23]
Svip (117712962): small VCP/p97-interacting protein [K14014]
Rnf185 (117713025): E3 ubiquitin-protein ligase RNF185 isoform X1 [K10666; EC 2.3.2.27]
Ssr1 (117713548): translocon-associated protein subunit alpha isoform X1 [K13249]
Ubqln1 (117713584): ubiquilin-1 isoform X1 [K04523]
Lman2 (117713620): vesicular integral-membrane protein VIP36 [K10082]
Sec61a2 (117713636): protein transport protein Sec61 subunit alpha isoform X1 [K10956]
Txndc5 (117713966): thioredoxin domain-containing protein 5 [K13984; EC 5.3.4.1]
Dnajc1 (117714096): dnaJ homolog subfamily C member 1 [K09521]
Prkcsh (117714123): glucosidase 2 subunit beta isoform X1 [K08288]
Ero1b (117714176): ERO1-like protein beta isoform X1 [K10976; EC 1.8.4.-]
Sec61a1 (117714909): protein transport protein Sec61 subunit alpha [K10956]
Rpn1 (117715128): dolichyl-diphosphooligosaccharide--protein glycosyltransferase subunit 1 [K12666]
Eif2ak3 (117715254): eukaryotic translation initiation factor 2-alpha kinase 3 isoform X1 [K08860; EC 2.7.11.1]
Edem1 (117715294): ER degradation-enhancing alpha-mannosidase-like protein 1 [K10084]
Sec13 (117715310): protein SEC13 homolog [K14004]
Mogs (117715496): mannosyl-oligosaccharide glucosidase [K01228; EC 3.2.1.106]
Yod1 (117716077): ubiquitin thioesterase OTU1 [K13719; EC 3.1.2.-]
Edem3 (117716122): ER degradation-enhancing alpha-mannosidase-like protein 3 isoform X1 [K10086]
Ubxn4 (117716192): UBX domain-containing protein 4 isoform X1 [K24348]
Bcl2 (117716348): apoptosis regulator Bcl-2 isoform X1 [K02161]
Sec23a (117716823): protein transport protein Sec23A [K14006]
Pdia6 (117716909): protein disulfide-isomerase A6 [K09584; EC 5.3.4.1]
Dnajc5g (117716988): dnaJ homolog subfamily C member 5G isoform X1 [K09525]
Preb (117717007): prolactin regulatory element-binding protein isoform X1 [K14003]
Ufd1 (117717938): ubiquitin recognition factor in ER-associated degradation protein 1 isoform X1 [K14016]
Dnajb11 (117718029): dnaJ homolog subfamily B member 11 [K09517]
117718135: protein transport protein SEC61 subunit gamma and related proteins [K07342]
Derl1 (117718575): derlin-1 [K11519]
Rbx1 (117719097): E3 ubiquitin-protein ligase RBX1 [K03868; EC 2.3.2.32]
Atf4 (117719125): cyclic AMP-dependent transcription factor ATF-4 [K04374]
Ppp1r15a (117719653): protein phosphatase 1 regulatory subunit 15A isoform X1 [K14019]
Lman1 (117719678): protein ERGIC-53 [K10080]
Ube2d2 (117719810): ubiquitin-conjugating enzyme E2 D2 [K06689; EC 2.3.2.23]
Sil1 (117720155): nucleotide exchange factor SIL1 [K14001]
Pdia4 (117720889): protein disulfide-isomerase A4 isoform X1 [K09582; EC 5.3.4.1]
Cul1 (117720943): cullin-1 [K03347]
Ubxn8 (117721225): UBX domain-containing protein 8 [K24351]
Capn2 (117721391): calpain-2 catalytic subunit [K03853; EC 3.4.22.53]
117721709: heat shock protein HSP 90-beta-like [K04079]
Tusc3 (117721987): tumor suppressor candidate 3 [K19478]
Uggt1 (117722241): UDP-glucose:glycoprotein glucosyltransferase 1 isoform X1 [K11718; EC 2.4.1.-]
Bax (117722249): apoptosis regulator BAX isoform X1 [K02159]
Bag2 (117722626): BAG family molecular chaperone regulator 2 [K09556]
Hsp90ab1 (117722670): heat shock protein HSP 90-beta [K04079]
Ubqln3 (117722852): ubiquilin-3 [K04523]
117722858: protein transport protein SEC61 subunit gamma and related proteins [K07342]
117722954: protein transport protein SEC61 subunit gamma and related proteins [K07342]
Mbtps1 (117722966): membrane-bound transcription factor site-1 protease [K08653; EC 3.4.21.112]
Amfr (117723027): E3 ubiquitin-protein ligase AMFR [K10636; EC 2.3.2.36]
Rad23a (117723051): UV excision repair protein RAD23 homolog A isoform X1 [K10839]
Calr (117723082): calreticulin [K08057]
Dnaja2 (117723155): dnaJ homolog subfamily A member 2 [K09503]
Dnajb1 (117723237): dnaJ homolog subfamily B member 1 [K09507]
Herpud1 (117723261): homocysteine-responsive endoplasmic reticulum-resident ubiquitin-like domain member 1 protein [K14027]
117723741: protein transport protein Sec61 subunit gamma-like [K07342]
Marchf6 (117723775): E3 ubiquitin-protein ligase MARCHF6 [K10661; EC 2.3.2.27]
Dnajb12 (117724312): dnaJ homolog subfamily B member 12 isoform X1 [K09518]
Sec63 (117724317): translocation protein SEC63 homolog [K09540]
117724403: heat shock 70 kDa protein 1A [K03283]
Hspa1a (117724405): heat shock 70 kDa protein 1A [K03283]
Bak1 (117724492): bcl-2 homologous antagonist/killer isoform X1 [K14021]
Derl3 (117724546): derlin-3 [K13989]
Man1a1 (117724555): mannosyl-oligosaccharide 1,2-alpha-mannosidase IA isoform X1 [K01230; EC 3.2.1.113]
Sar1a (117724566): GTP-binding protein SAR1a [K07953; EC 3.6.5.-]
Cryaa (117724646): alpha-crystallin A chain isoform X1 [K09541]
Atf6b (117724754): cyclic AMP-dependent transcription factor ATF-6 beta [K09049]
Ube2g2 (117724783): ubiquitin-conjugating enzyme E2 G2 [K04555; EC 2.3.2.23]
Rnf5 (117724837): E3 ubiquitin-protein ligase RNF5 [K10666; EC 2.3.2.27]
Hspa1l (117724950): heat shock 70 kDa protein 1-like [K03283]
117724951: heat shock 70 kDa protein 1A [K03283]
Ube2d1 (117724960): ubiquitin-conjugating enzyme E2 D1 isoform X1 [K06689; EC 2.3.2.23]

Compounds on the reference map, across all species
Calcium cation; (Glc)3 (GlcNAc)2 (Man)9 (Asn)1; (Glc)1 (GlcNAc)2 (Man)9 (Asn)1; (GlcNAc)2 (Man)9 (Asn)1; (GlcNAc)2 (Man)5 (Asn)1; (GlcNAc)2 (Man)8 (Asn)1

Related pathways
N-Glycan biosynthesis; Proteasome; Protein export; Apoptosis; Type II diabetes mellitus; Alzheimer disease; Parkinson disease; Prion disease
